A KEGG organism pathway
Organism: Bacteroidetes bacterium (Prokaryotes > Bacteria > Bacteroidota > unclassified Bacteroidetes)
Projected from a reference pathway through KEGG orthologs, so not all of it need apply to this organism.

[Reaction sequence 1 (genes listed for only part of it)]
1. L-Tryptophan => L-Formylkynurenine. L-Tryptophan + Oxygen <=> L-Formylkynurenine (R00678, EC 1.13.11.11). Catalysed by tryptophan 2,3-dioxygenase: AEM51_09425.
2. L-Formylkynurenine => L-Kynurenine. Reaction R01959. No gene is listed for this step.
3. L-Kynurenine => 3-Hydroxy-L-kynurenine. L-Kynurenine + Oxygen + NADPH + H+ <=> 3-Hydroxy-L-kynurenine + NADP+ + H2O (R01960, EC 1.14.13.9). Catalysed by kynurenine 3-monooxygenase: AEM51_11360.
4. 3-Hydroxy-L-kynurenine => 3-Hydroxyanthranilate. 3-Hydroxy-L-kynurenine + H2O <=> 3-Hydroxyanthranilate + L-Alanine (R02668, EC 3.7.1.3). Catalysed by kynureninase: AEM51_11365.
5. 3-Hydroxyanthranilate => 2-Amino-3-carboxymuconate semialdehyde. 3-Hydroxyanthranilate + Oxygen <=> 2-Amino-3-carboxymuconate semialdehyde (R02665, EC 1.13.11.6). Catalysed by 3-hydroxyanthranilate 3,4-dioxygenase: AEM51_06505.
6. 2-Amino-3-carboxymuconate semialdehyde => 2-Aminomuconate semialdehyde. 2-Amino-3-carboxymuconate semialdehyde <=> 2-Aminomuconate semialdehyde + CO2 (R04323, EC 4.1.1.45). Catalysed by aminocarboxymuconate-semialdehyde decarboxylase: AEM51_06500.
7. 2-Aminomuconate semialdehyde => 2-Aminomuconate. 2-Aminomuconate semialdehyde + NAD+ + H2O <=> 2-Aminomuconate + H+ + NADH (R03889, EC 1.2.1.32). Catalysed by aminomuconate-semialdehyde/2-hydroxymuconate-6-semialdehyde dehydrogenase: AEM51_05930.

[Further reactions]
  3-Hydroxyanthranilate => Cinnavalininate. 2 3-Hydroxyanthranilate + 4 Oxygen <=> Cinnavalininate + 2 Superoxide + 2 Hydrogen peroxide + 2 H+ (R02670, EC 1.11.1.21). Catalysed by catalase-peroxidase: AEM51_07380.
  Indole-3-acetaldehyde => Indole-3-acetate. Indole-3-acetaldehyde + NAD+ + H2O <=> Indole-3-acetate + NADH + H+ (R02678, EC 1.2.1.3). Catalysed by aldehyde dehydrogenase (NAD+): AEM51_01545.
  L-Formylkynurenine => Formylanthranilate. L-Formylkynurenine + H2O <=> Formylanthranilate + L-Alanine (R03936, EC 3.7.1.3). Catalysed by kynureninase: AEM51_11365.
  L-Kynurenine => Anthranilate. L-Kynurenine + H2O <=> Anthranilate + L-Alanine (R00987, EC 3.7.1.3). Catalysed by kynureninase: AEM51_11365.
  2-Oxoadipate => Glutaryl-CoA. 2-Oxoadipate + CoA + NAD+ <=> Glutaryl-CoA + CO2 + NADH + H+ (R01933, EC 1.2.1.-). Catalysed by dihydrolipoyl dehydrogenase: AEM51_11925, AEM51_10635; 2-oxoglutarate dehydrogenase E2 component (dihydrolipoamide succinyltransferase): AEM51_04410, AEM51_12480.
  Glutaryl-CoA => Crotonoyl-CoA. Glutaryl-CoA + Electron-transferring flavoprotein <=> Crotonoyl-CoA + Reduced electron-transferring flavoprotein + CO2 (R02488, EC 1.3.8.6). Catalysed by glutaryl-CoA dehydrogenase: AEM51_03505.
  Crotonoyl-CoA => (S)-3-Hydroxybutanoyl-CoA. (S)-3-Hydroxybutanoyl-CoA <=> Crotonoyl-CoA + H2O (R03026, EC 4.2.1.17). Catalysed by enoyl-CoA hydratase: AEM51_04750.
  Acetoacetyl-CoA => Acetyl-CoA. 2 Acetyl-CoA <=> CoA + Acetoacetyl-CoA (R00238, EC 2.3.1.9). Catalysed by acetyl-CoA C-acetyltransferase: AEM51_07445.
  2-Aminomuconate => gamma-Oxalocrotonate. 2-Aminomuconate + H2O <=> gamma-Oxalocrotonate + Ammonia (R03887, EC 3.5.99.5). Catalysed by 2-aminomuconate deaminase: AEM51_09070.
  5-Hydroxyindoleacetaldehyde => 5-Hydroxyindoleacetate. 5-Hydroxyindoleacetaldehyde + NAD+ + H2O <=> 5-Hydroxyindoleacetate + H+ + NADH (R04903, EC 1.2.1.3). Catalysed by aldehyde dehydrogenase (NAD+): AEM51_01545.

This pathway is Tryptophan metabolism - Bacteroidetes bacterium.
KEGG pathway bbau00380
Class: Metabolism > Amino acid metabolism
